L-histidine biosynthesis in Thalassospira lohafexi

Class: Amino-acid biosynthesis. Proteins placed by automatic annotation (unreviewed entries).

Sub-pathway: L-histidine from 5-phospho-alpha-D-ribose 1-diphosphate
Step 1 of 9: ATP phosphoribosyltransferase (EC 2.4.2.17). Genes: hisG (COO92_03035, A0A2N3LBX8)
  1-(5-phospho-beta-D-ribosyl)-ATP + diphosphate = 5-phospho-alpha-D-ribose 1-diphosphate + ATP [RHEA:18473]
Step 2 of 9: phosphoribosyl-ATP diphosphatase (EC 3.6.1.31). Genes: hisE (COO92_08520, A0A2N3L7V0)
  1-(5-phospho-beta-D-ribosyl)-ATP + H2O = 1-(5-phospho-beta-D-ribosyl)-5'-AMP + diphosphate + H(+) [RHEA:22828]
Step 3 of 9: phosphoribosyl-AMP cyclohydrolase (EC 3.5.4.19); phosphoribosyl-ATP diphosphatase (EC 3.6.1.31). Genes: hisI (COO92_03805, A0A2N3L8R5)
  1-(5-phospho-beta-D-ribosyl)-5'-AMP + H2O = 1-(5-phospho-beta-D-ribosyl)-5-[(5-phospho-beta-D-ribosylamino)methylideneamino]imidazole-4-carboxamide [RHEA:20049]
  1-(5-phospho-beta-D-ribosyl)-ATP + H2O = 1-(5-phospho-beta-D-ribosyl)-5'-AMP + diphosphate + H(+) [RHEA:22828]
Step 4 of 9: 1-(5-phosphoribosyl)-5-[(5-phosphoribosylamino)methylideneamino]imidazole-4-carboxamide isomerase (EC 5.3.1.16). Genes: hisA (COO92_08510, A0A2N3L848)
  1-(5-phospho-beta-D-ribosyl)-5-[(5-phospho-beta-D-ribosylamino)methylideneamino]imidazole-4-carboxamide = 5-[(5-phospho-1-deoxy-D-ribulos-1-ylimino)methylamino]-1-(5-phospho-beta-D-ribosyl)imidazole-4-carboxamide [RHEA:15469]
Step 5 of 9: imidazole glycerol-phosphate synthase (EC 4.3.2.10). Genes: hisF (COO92_08515, A0A2N3L7V2)
  5-[(5-phospho-1-deoxy-D-ribulos-1-ylimino)methylamino]-1-(5-phospho-beta-D-ribosyl)imidazole-4-carboxamide + L-glutamine = D-erythro-1-(imidazol-4-yl)glycerol 3-phosphate + 5-amino-1-(5-phospho-beta-D-ribosyl)imidazole-4-carboxamide + L-glutamate + H(+) [RHEA:24793]
Step 5 of 9: imidazole glycerol-phosphate synthase (EC 4.3.2.10); glutaminase (EC 3.5.1.2). Genes: hisH (COO92_08500, A0A2N3L7S3), hisH (COO92_01315, A0A2N3LBD9)
  5-[(5-phospho-1-deoxy-D-ribulos-1-ylimino)methylamino]-1-(5-phospho-beta-D-ribosyl)imidazole-4-carboxamide + L-glutamine = D-erythro-1-(imidazol-4-yl)glycerol 3-phosphate + 5-amino-1-(5-phospho-beta-D-ribosyl)imidazole-4-carboxamide + L-glutamate + H(+) [RHEA:24793]
  L-glutamine + H2O = L-glutamate + NH4(+) [RHEA:15889]
Step 6 of 9: imidazoleglycerol-phosphate dehydratase (EC 4.2.1.19). Genes: hisB (COO92_08490, A0A2N3L7M3)
  D-erythro-1-(imidazol-4-yl)glycerol 3-phosphate = 3-(imidazol-4-yl)-2-oxopropyl phosphate + H2O [RHEA:11040]
Step 7 of 9: histidinol-phosphate transaminase (EC 2.6.1.9). Genes: hisC (COO92_00380, A0A2N3LAX5)
  L-histidinol phosphate + 2-oxoglutarate = 3-(imidazol-4-yl)-2-oxopropyl phosphate + L-glutamate [RHEA:23744]
Step 8 of 9: histidinol-phosphatase (EC 3.1.3.15). Genes: hisN (COO92_20515, A0A2N3L0W7)
  L-histidinol phosphate + H2O = L-histidinol + phosphate [RHEA:14465]
Step 9 of 9: histidinol dehydrogenase (EC 1.1.1.23). Genes: hisD (COO92_03040, A0A2N3LC61)
  L-histidinol + 2 NAD(+) + H2O = L-histidine + 2 NADH + 3 H(+) [RHEA:20641]

Not placed at a step:
Other members. Genes: hisZ (COO92_04085, A0A2N3L937)
